Organism: Manihot esculenta
Source: MapMan bin assignment (MapMan store resource 540)

Cyclodeaminase (1):
- LOC110599902 (protein SAR DEFICIENT 4)

Pipecolate N-hydroxylase (2):
LOC110604107, LOC110602959

Pipecolate oxidase (2):
- LOC110602977 (probable sarcosine oxidase)
- LOC110610511 (probable sarcosine oxidase)

MapMan bin: External stimuli response > pathogen > defense mechanisms > systemic acquired resistance (SAR) > pipecolic acid metabolism
Identifier: 26.9.3.1.5
Parent bin: External stimuli response > pathogen > defense mechanisms > systemic acquired resistance (SAR)
Child terms with annotated genes: External stimuli response > pathogen > defense mechanisms > systemic acquired resistance (SAR) > pipecolic acid metabolism > cyclodeaminase (SARD4) (1); External stimuli response > pathogen > defense mechanisms > systemic acquired resistance (SAR) > pipecolic acid metabolism > pipecolate N-hydroxylase (FMO1) (2); External stimuli response > pathogen > defense mechanisms > systemic acquired resistance (SAR) > pipecolic acid metabolism > pipecolate oxidase (SOX) (2)
